Gut microbiome atlas model msp_1280: Sulfur metabolism
Organism: Elusimicrobia bacterium UBA1436 (metagenomic species pangenome msp_1280)
3 reactions.
The model file names no subsystems; reactions are grouped by the subsystem or pathway that their identifiers have in BiGG, VMH, KEGG or MetaCyc, so a group may be only a fragment of its pathway.

reaction | equation | compartment | EC | gene rule | PMID
rxn00360: 3'-Phospho-5'-adenylyl sulfate 3'(2')-phosphohydrolase | H2O + 3-phosphoadenylylsulfate -> Phosphate + H+ + APS | cytosol | 3.1.3.7 | - | -
rxn00565: Sulfur:oxygen oxidoreductase | H2O + O2 + S -> H+ + Sulfite | cytosol | 1.13.11.18 | - | -
rxn00378: Sulfite:ferricytochrome-c oxidoreductase | H2O + Sulfite + 2 Cytochrome c3+ -> Sulfate + 3 H+ + 2 Cytochrome c2+ | cytosol | 1.8.2.1 | - | -